Organism: Loktanella fryxellensis. Proteins placed by automatic annotation (unreviewed entries).

Member: glycine hydroxymethyltransferase (EC 2.1.2.1); D-alanine 2-hydroxymethyltransferase (EC 2.1.2.7). Genes: glyA (SAMN04488003_101303, A0A1H7YTP8)
  (6R)-5,10-methylene-5,6,7,8-tetrahydrofolate + glycine + H2O = (6S)-5,6,7,8-tetrahydrofolate + L-serine [RHEA:15481]
  (6R)-5,10-methylene-5,6,7,8-tetrahydrofolate + D-alanine + H2O = 2-methylserine + (6S)-5,6,7,8-tetrahydrofolate [RHEA:10064]
Member: methylenetetrahydrofolate reductase (NADH) (EC 1.5.1.54); methylenetetrahydrofolate reductase [NAD(P)H] (EC 1.5.1.20). Genes: SAMN04488003_11724 (A0A1H8GNT7)
  (6S)-5-methyl-5,6,7,8-tetrahydrofolate + NAD(+) = (6R)-5,10-methylene-5,6,7,8-tetrahydrofolate + NADH + H(+) [RHEA:19821]
Member: formate--tetrahydrofolate ligase (EC 6.3.4.3). Genes: fhs (SAMN04488003_11460, A0A1H8G149)
  (6S)-5,6,7,8-tetrahydrofolate + formate + ATP = (6R)-10-formyltetrahydrofolate + ADP + phosphate [RHEA:20221]
Member: methenyltetrahydrofolate cyclohydrolase (EC 3.5.4.9); methylenetetrahydrofolate dehydrogenase (NADP(+)) (EC 1.5.1.5). Genes: folD (SAMN04488003_11459, A0A1H8G123)
  (6R)-5,10-methenyltetrahydrofolate + H2O = (6R)-10-formyltetrahydrofolate + H(+) [RHEA:23700]
  (6R)-5,10-methylene-5,6,7,8-tetrahydrofolate + NADP(+) = (6R)-5,10-methenyltetrahydrofolate + NADPH [RHEA:22812]

Pathway: tetrahydrofolate interconversion (one-carbon metabolism) in Loktanella fryxellensis.
